Organism: Acer truncatum
Source: MapMan bin assignment (PLAZA 5.0)

Genes assigned to this bin (6):
Atru.chr8.615, Atru.chr11.1548, Atru.chr2.1789, Atru.chr9.1967, Atru.chr1.1377, Atru.chr9.607

MapMan bin: Multi-process regulation > phosphatidylinositol and inositol phosphate system > biosynthesis > phosphatidylinositol kinase activities > phosphatidylinositol 4-kinase activities > phosphatidylinositol 4-kinase (PI4K-gamma)
Identifier: 27.5.1.4.2.3
Parent bin: Multi-process regulation > phosphatidylinositol and inositol phosphate system > biosynthesis > phosphatidylinositol kinase activities > phosphatidylinositol 4-kinase activities
